Organism: Glycine max
Source: MapMan bin assignment (PLAZA 5.0)

Genes assigned to this bin (1):
- LOC100776139 (pentatricopeptide repeat-containing protein At2g44880)

MapMan bin: RNA processing > organelle machinery > RNA modification > C-to-U RNA editing > PPR-type RNA editing factor activities > RNA editing factor (AHG11)
Identifier: 16.11.3.3.4.19
Parent bin: RNA processing > organelle machinery > RNA modification > C-to-U RNA editing > PPR-type RNA editing factor activities
